Nutrient uptake > phosphorus assimilation > phosphate signalling > regulatory protein (SPX)
Olea europaea, MapMan bin assignment (PLAZA 5.0)

Identifier: 25.3.1.2
Parent bin: Nutrient uptake > phosphorus assimilation > phosphate signalling

Genes assigned to this bin (9):
- Oeu042692.1
- Oeu007505.1
- Oeu005824.1
- Oeu010225.1
- Oeu062099.1
- Oeu000841.1
- Oeu032184.1
- Oeu031066.1
- Oeu007506.1
